Acarbose and validamycin biosynthesis - Hymenobacter aerilatus
KEGG pathway haei00525
Organism: Hymenobacter aerilatus (Prokaryotes > Bacteria > Bacteroidota > Hymenobacter)
Genes are placed on KEGG's reference pathway by orthology. The organism may not use every step.
Class: Metabolism > Biosynthesis of other secondary metabolites

Reactions
D-Glucose 1-phosphate => dTDP-glucose. dTTP + D-Glucose 1-phosphate <=> Diphosphate + dTDP-glucose (R02328, EC 2.7.7.24). Catalysed by glucose-1-phosphate thymidylyltransferase: MUN82_16170, rfbA (MUN82_17615), MUN82_20140.
dTDP-glucose => dTDP-4-oxo-6-deoxy-D-glucose. dTDP-glucose <=> dTDP-4-oxo-6-deoxy-D-glucose + H2O (R06513, EC 4.2.1.46). Catalysed by dTDP-glucose 4,6-dehydratase: MUN82_13530, rfbB (MUN82_17625).

Compounds on the reference map, across all species
D-Glucose 1-phosphate; dTDP-glucose; dTDP-4-amino-4,6-dideoxy-D-glucose; Acarbose; dTDP-4-oxo-6-deoxy-D-glucose; Validamycin A; 2-epi-5-epi-Valiolone; 2-epi-5-epi-Valiolone 7-phosphate; 5-epi-Valiolone 7-phosphate; 5-epi-Valiolone; 2-Keto-5-epi-valiolone; Valienone; Valienone 7-phosphate; Salbostatin; Cetoniacytone A; Validoxylamine A; alpha-D-Sedoheptulopyranose 7-phosphate; Acarbose 7IV-phosphate; 5-epi-Valiolol 7-phosphate; 1-epi-Valienol 7-phosphate; 1,7-Diphospho-1-epi-valienol; NDP-1-epi-valienol 7-phosphate; dTDP-acarviose-7-phosphate; 1-epi-Valienol 1-phosphate; NDP-1-epi-valienol; Salbostatin 6'-phosphate; Validamine 7-phosphate; Validone 7-phosphate; Validoxylamine A 7'-phosphate; 2-Amino-5-epi-valiolone; 2-Aminovalienone; Cetoniacytone B; Validamycin B; Valienol 1-phosphate; GDP-valienol; Valienol 7-phosphate

Related pathways
Pentose phosphate pathway; Amino sugar and nucleotide sugar metabolism
